Hydrogen sulfide biosynthesis in Acetobacter oeni

Class: Sulfur metabolism. Proteins placed by automatic annotation (unreviewed entries).

Sub-pathway: sulfite from sulfate
Step 1 of 3: sulfate adenylyltransferase (EC 2.7.7.4); adenylyl-sulfate kinase (EC 2.7.1.25). Genes: nodQ (AOE01nite_16480, A0A511XKF0)
  sulfate + ATP + H(+) = adenosine 5'-phosphosulfate + diphosphate [RHEA:18133]
  adenosine 5'-phosphosulfate + ATP = 3'-phosphoadenylyl sulfate + ADP + H(+) [RHEA:24152]
